A KEGG organism pathway
Organism: Glycocaulis alkaliphilus (Prokaryotes > Bacteria > Alphaproteobacteria > Glycocaulis)
Derived from the reference map by orthology, which does not show that the pathway is active here.

Reactions:
- D-Glucose 1-phosphate => dTDP-glucose. dTTP + D-Glucose 1-phosphate <=> Diphosphate + dTDP-glucose (R02328, EC 2.7.7.24). Catalysed by glucose-1-phosphate thymidylyltransferase: X907_0502, X907_0543.
- dTDP-glucose => dTDP-4-oxo-6-deoxy-D-glucose. dTDP-glucose <=> dTDP-4-oxo-6-deoxy-D-glucose + H2O (R06513, EC 4.2.1.46). Catalysed by dTDP-glucose 4,6-dehydratase: X907_0501, X907_0542.

Compounds on the reference map, across all species:
D-Glucose 1-phosphate; dTDP-glucose; dTDP-4-amino-4,6-dideoxy-D-glucose; Acarbose; dTDP-4-oxo-6-deoxy-D-glucose; Validamycin A; 2-epi-5-epi-Valiolone; 2-epi-5-epi-Valiolone 7-phosphate; 5-epi-Valiolone 7-phosphate; 5-epi-Valiolone; 2-Keto-5-epi-valiolone; Valienone; Valienone 7-phosphate; Salbostatin; Cetoniacytone A; Validoxylamine A; alpha-D-Sedoheptulopyranose 7-phosphate; Acarbose 7IV-phosphate; 5-epi-Valiolol 7-phosphate; 1-epi-Valienol 7-phosphate; 1,7-Diphospho-1-epi-valienol; NDP-1-epi-valienol 7-phosphate; dTDP-acarviose-7-phosphate; 1-epi-Valienol 1-phosphate; NDP-1-epi-valienol; Salbostatin 6'-phosphate; Validamine 7-phosphate; Validone 7-phosphate; Validoxylamine A 7'-phosphate; 2-Amino-5-epi-valiolone; 2-Aminovalienone; Cetoniacytone B; Validamycin B; Valienol 1-phosphate; GDP-valienol; Valienol 7-phosphate

The pathway described above: Acarbose and validamycin biosynthesis - Glycocaulis alkaliphilus
KEGG pathway gak00525
Class: Metabolism > Biosynthesis of other secondary metabolites

Related pathways:
- Pentose phosphate pathway; Amino sugar and nucleotide sugar metabolism
